Gluconeogenesis in Alligator mississippiensis

Class: Carbohydrate biosynthesis. Proteins placed by automatic annotation (unreviewed entries).

Member: phosphoenolpyruvate carboxykinase (GTP) (EC 4.1.1.32). Genes: Y1Q_0002696 (A0A151NZ27)
  oxaloacetate + GTP = phosphoenolpyruvate + GDP + CO2 [RHEA:10388]
  L-seryl-[protein] + GTP = O-phospho-L-seryl-[protein] + GDP + H(+) [RHEA:64020]
Member: fructose-bisphosphatase (EC 3.1.3.11). Genes: Y1Q_0012583 (A0A151M855), FBP1 (Y1Q_0012582, A0A151M862)
  beta-D-fructose 1,6-bisphosphate + H2O = beta-D-fructose 6-phosphate + phosphate [RHEA:11064]
Member: glucose-6-phosphatase (EC 3.1.3.9). Genes: G6PC (Y1Q_0018272, A0A151PBK9)
  D-glucose 6-phosphate + H2O = D-glucose + phosphate [RHEA:16689]
Member: triose-phosphate isomerase (EC 5.3.1.1); methylglyoxal synthase (EC 4.2.3.3). Genes: TPI1 (Y1Q_0002915, A0A151MCS3)
  D-glyceraldehyde 3-phosphate = dihydroxyacetone phosphate [RHEA:18585]
  dihydroxyacetone phosphate = methylglyoxal + phosphate [RHEA:17937]
Other members. Genes: DCAF11 (Y1Q_0017117, A0A151M4Q4), G6PC3 (Y1Q_0018355, A0A151PBT7)
